Degradation of flavonoids - Mesoterricola sediminis
KEGG pathway msea00946
Organism: Mesoterricola sediminis (Prokaryotes > Bacteria > Acidobacteriota > Mesoterricola)
Genes are placed on KEGG's reference pathway by orthology. The organism may not use every step.
Class: Metabolism > Biosynthesis of other secondary metabolites

[Reactions]
* Daidzin => Daidzein. Daidzin + H2O <=> Daidzein + beta-D-Glucose (R13051, EC 3.2.1.21). Catalysed by beta-glucosidase: nagZ (METESE_11170); beta-glucosidase: METESE_10110.
* Genistin => Genistein. Genistin + H2O <=> Genistein + beta-D-Glucose (R13052, EC 3.2.1.21). Catalysed by beta-glucosidase: nagZ; beta-glucosidase: METESE_10110.
* Isoquercitrin => Quercetin. Isoquercitrin + H2O <=> Quercetin + beta-D-Glucose (R13065, EC 3.2.1.21). Catalysed by beta-glucosidase: nagZ; beta-glucosidase: METESE_10110.
* Naringenin 7-O-beta-D-glucoside => Naringenin. Naringenin 7-O-beta-D-glucoside + H2O <=> Naringenin + beta-D-Glucose (R13081, EC 3.2.1.21). Catalysed by beta-glucosidase: nagZ; beta-glucosidase: METESE_10110.
